Pathway: Cadherin signaling - Garra rufa (doctor fish)
KEGG pathway grf04519
Organism: Garra rufa (doctor fish) (Eukaryotes > Animals > Fishes > Cypriniformes)
Projected from a reference pathway through KEGG orthologs, so not all of it need apply to this organism.

## Interactions and regulation (reference wiring, genes placed by orthology)
The complex of wasf1 + abi2a/abi2b + brk1 + nckap1 + cyfip2/cyfip1 activates arpc5b group (arpc5b, arpc5la, arpc5lb, arpc5a, arpc4l, arpc4, arpc3, arpc1b, arpc1a, actr3b, actr3, actr2b, arpc2, 141325315 [ARPC1A_B], 141331414 [ACTR2], 141336382 [ACTR2]).
arpc5b group activates actb2/actb1.
wnt16 group (wnt16, wnt4, wnt4b, wnt1, wnt2bb, wnt2, wnt2ba, wnt5a, wnt5b, wnt6b, wnt7ab, wnt7aa, wnt7bb, wnt7ba, wnt10b, wnt10a, wnt11, wnt11f2, wnt9b, wnt9a) activates the complex of lrp6 + fzd10 group (fzd10, fzd9a, fzd9b, fzd2, fzd8a, fzd5, fzd8b, fzd3a, fzd7a, fzd1, fzd7b, fzd4).
The complex of lrp6 + fzd10 group activates dvl1a group (dvl1a, dvl1b, dvl2, dvl3a, dvl3b).
dvl1a group inhibits the complex of gsk3ba/141336833 [GSK3B] + axin1/axin2 + apc2/apc.
cdh2 group (cdh2, cdh4, cdh5, cdh7a, cdh11, cdh12b, cdh12a, cdh15, cdh16, cdh17, cdh23, 141343654 [CDH2], 141330918 [CDH1]) dissociates from ctnnd1/ctnnd2a/ctnnd2b and ctnnb1/141289523 [CTNNB1].
ctnnd1/ctnnd2a/ctnnd2b activates 141336101 [VAV].
ctnnd1/ctnnd2a/ctnnd2b inhibits rhoaa group (rhoaa, rhocb, rhoab, 141289158 [RHOA], 141339329 [RHOA]).
141336101 [VAV] activates cdc42l2 group (cdc42l2, cdc42, cdc42l, 141293318 [CDC42]) and rac1a group (rac1a, rac1b, rac2, rac3b, rac3a, 141338690 [RAC3]).
rhoaa group activates rock1.
rock1 indirectly activates chuk/ikbkb/ikbkg.
chuk/ikbkb/ikbkg activates nfkbiaa/nfkbiab by phosphorylation.
nfkbiaa/nfkbiab dissociates from the complex of nfkb1 + rela.
ctnnb1/141289523 [CTNNB1] indirectly activates ctnnb1/141289523 [CTNNB1].
ctnnb1/141289523 [CTNNB1] dissociates from ctnna1/ctnna2.
ctnnb1/141289523 [CTNNB1] activates the complex of lef1/tcf7l2 + ep300a group (ep300a, ep300b, crebbpa, 141332154 [EP300]).
ctnna1/ctnna2 inhibits chuk/ikbkb/ikbkg.
gsk3ba/141336833 [GSK3B] inhibits ctnnb1/141289523 [CTNNB1] by phosphorylation.
141299793 [PCDHB] inhibits ptk2bb and ptk2ab.
ptk2bb inhibits rac1a group.
ptk2bb inhibits gsk3ba/141336833 [GSK3B] by phosphorylation.
rac1a group activates wasf1.
axin1/axin2 activates the complex of gsk3ba/141336833 [GSK3B] + apc2/apc + csnk1a1.
ppp1r1b inhibits ppp1cb group (ppp1cb, ppp1cab, ppp1cc, ppp1caa, 141316707 [PPP1C], 141330802 [PPP1C], 141334926 [PPP1C]).
cdh2 group binds ctnnb1/141289523 [CTNNB1], jupa and ctnnd1/ctnnd2a/ctnnd2b.
cdh2 group activates egfra/erbb2/141300780 [EGFR], fgfr1a/fgfr1b, met, kdr/141289010 [FLT4], igf1rb and pdgfra/pdgfrb.
ctnnd1/ctnnd2a/ctnnd2b activates arhgap35a/arhgap35b.
arhgap35a/arhgap35b inhibits rhoaa group.
jupa binds ctnna1/ctnna2.
ctnna1/ctnna2 binds ajuba/limd1a/wtip, actb2/actb1 and afdna group (afdna, lima1a, lima1b, vclb, vcla, actn4, actn1, 141296226 [FMN1]).
ctnna1/ctnna2 activates the complex of wwc1 + nf2b/nf2a.
ajuba/limd1a/wtip indirectly activates the complex of tead3a group (tead3a, tead1b, 141301277 [TEAD], 141301684 [TEAD]) + yap1/wwtr1.
ajuba/limd1a/wtip inhibits the complex of lats1/lats2 + mob1bb/mob1ba/mob1a.
The complex of lats1/lats2 + mob1bb/mob1ba/mob1a inhibits the complex of tead3a group + yap1/wwtr1 by phosphorylation.
afdna group binds actb2/actb1.
ctnnb1/141289523 [CTNNB1] binds ctnna1/ctnna2.
wwc1 activates the complex of lats1/lats2 + mob1bb/mob1ba/mob1a.
nf2b/nf2a activates sav1.
sav1 activates lats1/lats2 by phosphorylation.
pcdh11 group (pcdh11, pcdh1b, pcdh20l, pcdh20, pcdh1a, pcdh7b, pcdh7a, 141347653 [PCDHD1]) inhibits ppp1cb group and ctnnb1/141289523 [CTNNB1].
pcdh18b group (pcdh18b, pcdh12, pcdh19, pcdh10b, pcdh17, pcdh10a, pcdh18a, pcdh8.2, pcdh8.1, 141288030 [PCDH12_17_18], 141336910 [PCDH12_17_18]) indirectly activates the complex of gsk3ba/141336833 [GSK3B] + apc2/apc + csnk1a1.
pcdh18b group activates taok1a group (taok1a, taok1b, taok2b, taok3b, taok3a, taok2a).
pcdh18b group binds cdh2/cdh11/141343654 [CDH2].
mapk13 group (mapk13, mapk14a, mapk14b, mapk11, mapk12a, 141291428 [P38], 141333521 [P38], 141333532 [P38], 141333537 [P38]) activates the complex of cdh2/141343654 [CDH2] + pcdh18b group + taok1a group.
egfra/erbb2/141300780 [EGFR] indirectly activates rras2 group (rras2, rras, mrasb, mrasa, hrasb, nras, 141301079 [HRAS]).
rras2 group activates raf1a/raf1b.
raf1a/raf1b activates map2k2a group (map2k2a, map2k2b, 141292171 [MAP2K2], 141343782 [MAP2K2]) by phosphorylation.
map2k2a group activates mapk1/mapk3 by phosphorylation.
pcdh18b group binds cdh2/141343654 [CDH2] and the complex of wasf1 + abi2a/abi2b + brk1 + nckap1 + cyfip2/cyfip1.
The complex of wasf1 + abi2a/abi2b + brk1 + nckap1 + cyfip2/cyfip1 activates arpc5b group.
actb2/actb1 indirectly activates cdh2/141343654 [CDH2] and gabrr2b group (gabrr2b, gabrr3a, gabrr1, gabra4, gabra2b, gabra6a, gabra3, gabra1, gabra6b, gabra2a, gabra5, gabrg2, gabrg1, gabrg3, gabrp, gabrz, gabrb4, 141295549 [GABRR], 141300435 [GABRR], 141289043 [GABRB], 141292722 [GABRB], 141325131 [GABRP]).
pcdh18b group binds gabrr2b group.
erbin inhibits shoc2.
shoc2 activates rras2 group.
pkp2 indirectly activates yap1/wwtr1.
pcdh15b/pcdh15a binds cdh23.
cdh23 binds ush1c.
ush1c binds myo1cb group (myo1cb, myo1f, myo1g, myo1d, myo1ea, myo1ca, myo1hb, myo1b, myo1eb, myo7ab, myo7aa).
cdh23 binds pcdh15b/pcdh15a.
pcdh15b/pcdh15a binds the complex of lhfpl5b group (lhfpl5b, lhfpl4b, lhfpl2b, lhfpl2a, lhfpl5a, lhfpl6, lhfpl3, lhfpl4a, 141284989 [LHFPL]) + tmie + tmc2b/141294076 [TMC]/141294237 [TMC] + cib2.
wnt16 group activates the complex of lrp6 + fzd10 group.
The complex of lrp6 + fzd10 group indirectly activates ctnnb1/141289523 [CTNNB1].
ctnnb1/141289523 [CTNNB1] activates the complex of lef1/tcf7l2 + ep300a group.
dsg2.1 binds the complex of pkp3a/pkp3b/pkp2 + 141344035 [DSP]/141344955 [DSP]/141348682 [DSP] + jupa.
dsg2.1 indirectly activates gja1b/gja1a and scn2b group (scn2b, scn4ba, scn4bb, scn12aa, 141342289 [SCN1B]).
The complex of pkp3a/pkp3b/pkp2 + 141344035 [DSP]/141344955 [DSP]/141348682 [DSP] + jupa binds krt18a.1 group (krt18a.1, krt18a.2, krt15, krt98, krt94, krt1-c5, krt97, krt18b, krt8, krt5, krt4, ngs, desma, desmb, vimr1, vim, krt1-19d, 141289209 [KRT1], krt1-19e, 141290198 [KRT1], 141290318 [KRT1], 141290370 [KRT1], 141291427 [KRT1], 141291429 [KRT1], 141293228 [KRT1], 141293231 [KRT1], 141294261 [KRT1], 141299477 [KRT1], 141291424 [KRT2], 141338275 [KRT2], 141338359 [KRT2], 141346373 [KRT2]).
jupa inhibits ctnnb1/141289523 [CTNNB1].
celsr3/celsr2/celsr1a binds the complex of celsr3/celsr2/celsr1a + vangl2/vangl1/141336901 [VANGL].
fat2 group (fat2, fat1b, fat3b, fat1a) binds rerea/rereb, abi2a group (abi2a, abi2b, nckap1, cyfip2, cyfip1, brk1, wasf1) and enah group (enah, vaspa, vaspb, 141346170 [VASP]).
vangl2/vangl1/141336901 [VANGL] activates prickle2a group (prickle2a, prickle3, prickle2b, prickle1a, prickle1b).
wnt5a group (wnt5a, wnt5b, wnt11, wnt11f2) activates the complex of celsr3/celsr2/celsr1a + fzd10 group.
The complex of celsr3/celsr2/celsr1a + fzd10 group activates the complex of dvl1a group + ankrd6a/ankrd6b.
The complex of dvl1a group + ankrd6a/ankrd6b activates daam1a/141295371 [DAAM]/141348388 [DAAM].
The complex of dvl1a group + ankrd6a/ankrd6b indirectly activates rac1a group.
daam1a/141295371 [DAAM]/141348388 [DAAM] dissociates from rhoaa group.
rhoaa group indirectly activates mapk9 group (mapk9, mapk10, mapk8b, mapk8a).
rac1a group indirectly activates mapk9 group.

## Genes
wnt2bb (141286637): wingless-type MMTV integration site family, member 2 [K00182]
wnt2 (141345173): wingless-type MMTV integration site family, member 2 [K00182]
wnt2ba (141346408): wingless-type MMTV integration site family, member 2 [K00182]
wnt4 (141293368): wingless-type MMTV integration site family, member 4 [K00408]
wnt4b (141342966): wingless-type MMTV integration site family, member 4 [K00408]
wnt5a (141286598): wingless-type MMTV integration site family, member 5 [K00444]
wnt5b (141333568): wingless-type MMTV integration site family, member 5 [K00444]
wnt6b (141340485): wingless-type MMTV integration site family, member 6 [K00445]
wnt7ab (141290514): wingless-type MMTV integration site family, member 7 [K00572]
wnt7aa (141293659): wingless-type MMTV integration site family, member 7 [K00572]
wnt7bb (141301257): wingless-type MMTV integration site family, member 7 [K00572]
wnt7ba (141333723): wingless-type MMTV integration site family, member 7 [K00572]
wnt9b (141321917): wingless-type MMTV integration site family, member 9 [K01064]
wnt9a (141344156): wingless-type MMTV integration site family, member 9 [K01064]
wnt10b (141290509): wingless-type MMTV integration site family, member 10 [K01357]
wnt10a (141340401): wingless-type MMTV integration site family, member 10 [K01357]
wnt11 (141299335): wingless-type MMTV integration site family, member 11 [K01384]
wnt11f2 (141335821): wingless-type MMTV integration site family, member 11 [K01384]
wnt16 (141333243): wingless-type MMTV integration site family, member 16 [K01558]
apc2 (141293339): adenomatosis polyposis coli protein [K02085]
apc (141299770): adenomatosis polyposis coli protein [K02085]
141289523: catenin beta 1 [K02105]
ctnnb1 (141343424): catenin beta 1 [K02105]
axin1 (141333645): axin 1 [K02157]
fzd2 (141286265): frizzled 2 [K02235]
fzd3a (141348784): frizzled 3 [K02329]
dvl1a (141290426): segment polarity protein dishevelled [K02353]
dvl1b (141293778): segment polarity protein dishevelled [K02353]
dvl2 (141332167): segment polarity protein dishevelled [K02353]
dvl3a (141343890): segment polarity protein dishevelled [K02353]
dvl3b (141345464): segment polarity protein dishevelled [K02353]
fzd4 (141284562): frizzled 4 [K02354]
fzd8a (141300165): frizzled 5/8 [K02375]
fzd5 (141340351): frizzled 5/8 [K02375]
fzd8b (141344002): frizzled 5/8 [K02375]
fzd7a (141340447): frizzled 1/7 [K02432]
fzd1 (141342495): frizzled 1/7 [K02432]
fzd7b (141346447): frizzled 1/7 [K02432]
nfkb1 (141288089): nuclear factor NF-kappa-B p105 subunit [K02580]
141301079: GTPase HRas-like [K02833]
hrasb (141331067): (RefSeq) HRas proto-oncogene, GTPase b [K02833]
fzd10 (141287276): frizzled 9/10 [K02842]
fzd9a (141334756): frizzled 9/10 [K02842]
fzd9b (141345144): frizzled 9/10 [K02842]
lrp6 (141333421): low density lipoprotein receptor-related protein 5/6 [K03068]
141336833: glycogen synthase kinase 3 beta [K03083; EC 2.7.11.26]
gsk3ba (141340464): glycogen synthase kinase 3 beta [K03083; EC 2.7.11.26]
wnt1 (141290510): wingless-type MMTV integration site family, member 1 [K03209]
141300780: melanoma receptor tyrosine-protein kinase-like [K04361; EC 2.7.10.1]
egfra (141344900): (RefSeq) epidermal growth factor receptor [K04361; EC 2.7.10.1]
fgfr1a (141287025): fibroblast growth factor receptor 1 [K04362; EC 2.7.10.1]
fgfr1b (141299876): fibroblast growth factor receptor 1 [K04362; EC 2.7.10.1]
pdgfra (141283159): platelet-derived growth factor receptor alpha [K04363; EC 2.7.10.1]
raf1a (141290781): RAF proto-oncogene serine/threonine-protein kinase [K04366; EC 2.7.11.1]
raf1b (141293299): RAF proto-oncogene serine/threonine-protein kinase [K04366; EC 2.7.11.1]
141292171: mitogen-activated protein kinase kinase 2 [K04369; EC 2.7.12.2]
map2k2a (141338627): mitogen-activated protein kinase kinase 2 [K04369; EC 2.7.12.2]
map2k2b (141343683): mitogen-activated protein kinase kinase 2 [K04369; EC 2.7.12.2]
141343782: mitogen-activated protein kinase kinase 2 [K04369; EC 2.7.12.2]
mapk1 (141335260): (RefSeq) mitogen-activated protein kinase 1 [K04371; EC 2.7.11.24]
mapk3 (141335797): (RefSeq) mitogen-activated protein kinase 3 [K04371; EC 2.7.11.24]
axin2 (141337459): axin 2 [K04385]
rac1a (141297327): (RefSeq) ras-related C3 botulinum toxin substrate 1 [K04392]
rac1b (141337605): (RefSeq) ras-related C3 botulinum toxin substrate 1b [K04392]
cdc42l2 (141290916): (RefSeq) cell division cycle 42 like 2 isoform X1 [K04393]
141293318: cell division control protein 42 homolog isoform X1 [K04393]
cdc42 (141294144): (RefSeq) cell division control protein 42 homolog isoform X1 [K04393]
cdc42l (141342967): (RefSeq) cell division cycle 42, like [K04393]
taok1a (141284249): thousand and one amino acid protein kinase [K04429; EC 2.7.11.1]
taok1b (141291842): thousand and one amino acid protein kinase [K04429; EC 2.7.11.1]
taok2b (141298128): thousand and one amino acid protein kinase [K04429; EC 2.7.11.1]
taok3b (141335095): thousand and one amino acid protein kinase [K04429; EC 2.7.11.1]
taok3a (141335225): thousand and one amino acid protein kinase [K04429; EC 2.7.11.1]
taok2a (141336486): thousand and one amino acid protein kinase [K04429; EC 2.7.11.1]
mapk9 (141292481): mitogen-activated protein kinase 8/9/10 (c-Jun N-terminal kinase) [K04440; EC 2.7.11.24]
mapk10 (141292786): mitogen-activated protein kinase 8/9/10 (c-Jun N-terminal kinase) [K04440; EC 2.7.11.24]
mapk8b (141298240): mitogen-activated protein kinase 8/9/10 (c-Jun N-terminal kinase) [K04440; EC 2.7.11.24]
mapk8a (141325294): mitogen-activated protein kinase 8/9/10 (c-Jun N-terminal kinase) [K04440; EC 2.7.11.24]
mapk13 (141286490): p38 MAP kinase [K04441; EC 2.7.11.24]
mapk14a (141287479): p38 MAP kinase [K04441; EC 2.7.11.24]
141291428: p38 MAP kinase [K04441; EC 2.7.11.24]
mapk14b (141293400): p38 MAP kinase [K04441; EC 2.7.11.24]
mapk11 (141333520): p38 MAP kinase [K04441; EC 2.7.11.24]
141333521: p38 MAP kinase [K04441; EC 2.7.11.24]
141333532: p38 MAP kinase [K04441; EC 2.7.11.24]
141333537: p38 MAP kinase [K04441; EC 2.7.11.24]
mapk12a (141345194): p38 MAP kinase [K04441; EC 2.7.11.24]
chuk (141326296): inhibitor of nuclear factor kappa-B kinase subunit alpha [K04467; EC 2.7.11.10]
tcf7l2 (141298365): transcription factor 7-like 2 [K04491]
lef1 (141336525): lymphoid enhancer-binding factor 1 [K04492]
ep300a (141297310): E1A/CREB-binding protein [K04498; EC 2.3.1.48]
ep300b (141317484): E1A/CREB-binding protein [K04498; EC 2.3.1.48]
141332154: E1A/CREB-binding protein [K04498; EC 2.3.1.48]
crebbpa (141339215): E1A/CREB-binding protein [K04498; EC 2.3.1.48]
psen1 (141295702): presenilin 1 [K04505; EC 3.4.23.-]
vangl2 (141332295): vang-like [K04510]
141336901: vang-like [K04510]
vangl1 (141340614): vang-like [K04510]
prickle2a (141287171): prickle [K04511]
prickle3 (141287574): prickle [K04511]
prickle2b (141293652): prickle [K04511]
prickle1a (141301573): prickle [K04511]
prickle1b (141333665): prickle [K04511]
141295371: disheveled-associated activator of morphogenesis 2-like [K04512]
daam1a (141295652): (RefSeq) disheveled-associated activator of morphogenesis 1 isoform X1 [K04512]
141348388: disheveled-associated activator of morphogenesis 1-like isoform X1 [K04512]
rhoaa (141286563): (RefSeq) rho-related GTP-binding protein RhoA-A [K04513]
rhocb (141286579): (RefSeq) rho-related GTP-binding protein RhoA-D [K04513]
rhoab (141287792): (RefSeq) rho-related GTP-binding protein RhoA-B [K04513]
141289158: rho-related GTP-binding protein RhoA-C [K04513]
141339329: rho-related GTP-binding protein RhoA-B-like [K04513]
rock1 (141343698): Rho-associated protein kinase 1 [K04514; EC 2.7.11.39]
psen2 (141337077): presenilin 2 [K04522; EC 3.4.23.-]
celsr1a (141332866): cadherin EGF LAG seven-pass G-type receptor 1 [K04600]
celsr2 (141338719): cadherin EGF LAG seven-pass G-type receptor 2 [K04601]
celsr3 (141286681): cadherin EGF LAG seven-pass G-type receptor 3 [K04602]
nfkbiaa (141283105): NF-kappa-B inhibitor alpha [K04734]
nfkbiab (141295656): NF-kappa-B inhibitor alpha [K04734]
rela (141332321): transcription factor p65 [K04735]
scn12aa (141343859): voltage-gated sodium channel type V alpha [K04838]
141342289: sodium channel regulatory subunit beta-1 [K04845]
scn2b (141284832): voltage-gated sodium channel type II beta [K04846]
scn4ba (141285119): voltage-gated sodium channel type IV beta [K04848]
scn4bb (141335289): voltage-gated sodium channel type IV beta [K04848]
erbb2 (141298343): (RefSeq) receptor tyrosine-protein kinase erbB-2 [K05083; EC 2.7.10.1]
igf1rb (141331378): insulin-like growth factor 1 receptor [K05087; EC 2.7.10.1]
pdgfrb (141287871): platelet-derived growth factor receptor beta [K05089; EC 2.7.10.1]
141289010: FMS-like tyrosine kinase 4 [K05097; EC 2.7.10.1]
kdr (141348801): kinase insert domain protein receptor [K05098; EC 2.7.10.1]
met (141301311): proto-oncogene tyrosine-protein kinase Met [K05099; EC 2.7.10.1]
ryk (141347529): RYK receptor-like tyrosine kinase [K05128; EC 2.7.10.1]
gabra4 (141287997): gamma-aminobutyric acid receptor subunit alpha [K05175]
gabra2b (141288083): gamma-aminobutyric acid receptor subunit alpha [K05175]
gabra6a (141289045): gamma-aminobutyric acid receptor subunit alpha [K05175]
gabra3 (141292281): gamma-aminobutyric acid receptor subunit alpha [K05175]
gabra1 (141292286): gamma-aminobutyric acid receptor subunit alpha [K05175]
gabra6b (141292309): gamma-aminobutyric acid receptor subunit alpha [K05175]
gabra2a (141326351): gamma-aminobutyric acid receptor subunit alpha [K05175]
gabra5 (141346450): gamma-aminobutyric acid receptor subunit alpha [K05175]
141289043: gamma-aminobutyric acid receptor subunit beta-2-like isoform X1 [K05181]
141292722: gamma-aminobutyric acid receptor subunit beta-2-like [K05181]
gabrg2 (141292153): gamma-aminobutyric acid receptor subunit gamma [K05186]
gabrg1 (141326352): gamma-aminobutyric acid receptor subunit gamma [K05186]
gabrg3 (141346453): gamma-aminobutyric acid receptor subunit gamma [K05186]
gabrp (141288398): gamma-aminobutyric acid receptor subunit pi [K05189]
gabrz (141297926): gamma-aminobutyric acid receptor subunit pi [K05189]
141325131: gamma-aminobutyric acid receptor subunit pi [K05189]
gabrr2b (141283091): gamma-aminobutyric acid receptor subunit rho [K05190]
141295549: gamma-aminobutyric acid receptor subunit rho [K05190]
gabrr3a (141299271): gamma-aminobutyric acid receptor subunit rho [K05190]
141300435: gamma-aminobutyric acid receptor subunit rho [K05190]
gabrr1 (141348725): gamma-aminobutyric acid receptor subunit rho [K05190]
gabrb4 (141292311): gamma-aminobutyric acid receptor subunit theta [K05192]
rerea (141290459): arginine-glutamic acid dipeptide repeats protein [K05628]
rereb (141346410): arginine-glutamic acid dipeptide repeats protein [K05628]
141330918: cadherin 1, type 1, E-cadherin [K05689]
ctnnd1 (141336030): catenin (cadherin-associated protein), delta 1 [K05690]
ctnna1 (141288328): catenin alpha [K05691]
ctnna2 (141336275): catenin alpha [K05691]
actb2 (141333799): (RefSeq) actin, cytoplasmic 2 [K05692]
actb1 (141336204): (RefSeq) actin, cytoplasmic 1 [K05692]
actn4 (141284890): (RefSeq) alpha-actinin-4 isoform X1 [K05699]
actn1 (141325209): (RefSeq) alpha-actinin-1 isoform X1 [K05699]
vclb (141298400): (RefSeq) vinculin b [K05700]
vcla (141332331): (RefSeq) vinculin a isoform X1 [K05700]
afdna (141283557): afadin [K05702]
ptk2ab (141342534): focal adhesion kinase 1 [K05725; EC 2.7.10.2]
141336101: proto-oncogene vav-like [K05730]
arhgap35a (141284581): glucocorticoid receptor DNA-binding factor 1 [K05732]
arhgap35b (141334658): glucocorticoid receptor DNA-binding factor 1 [K05732]
enah (141348848): enabled [K05746]
cyfip2 (141287984): cytoplasmic FMR1 interacting protein [K05749]
cyfip1 (141346444): cytoplasmic FMR1 interacting protein [K05749]
nckap1 (141340561): NCK-associated protein 1 [K05750]
abi2a (141340861): abl interactor 2 [K05751]
abi2b (141346734): abl interactor 2 [K05751]
brk1 (141294049): chromosome 3 open reading frame 10 [K05752]
wasf1 (141283247): WAS protein family, member 1 [K05753]
arpc5b (141283315): actin related protein 2/3 complex, subunit 5 [K05754]
arpc5la (141287372): actin related protein 2/3 complex, subunit 5 [K05754]
arpc5lb (141335096): actin related protein 2/3 complex, subunit 5 [K05754]
arpc5a (141344226): actin related protein 2/3 complex, subunit 5 [K05754]
arpc4l (141293829): actin related protein 2/3 complex, subunit 4 [K05755]
arpc4 (141346574): actin related protein 2/3 complex, subunit 4 [K05755]
arpc3 (141292779): actin related protein 2/3 complex, subunit 3 [K05756]
arpc1b (141316325): actin related protein 2/3 complex, subunit 1A/1B [K05757]
arpc1a (141317451): actin related protein 2/3 complex, subunit 1A/1B [K05757]
141325315: actin related protein 2/3 complex, subunit 1A/1B [K05757]
arpc2 (141340685): actin related protein 2/3 complex, subunit 2 [K05758]
ptk2bb (141283622): focal adhesion kinase 2 [K05871; EC 2.7.10.2]
pals1a (141295844): MAGUK p55 subfamily member 5 [K06091]
141337234: multiple PDZ domain protein [K06095]
amotl1 (141285060): angiomotin like [K06104]
amotl2b (141344134): angiomotin like [K06104]
amotl2a (141346470): angiomotin like [K06104]
psenen (141284490): presenilin enhancer 2 [K06170]
ncstn (141343738): nicastrin [K06171]
141299142: gamma-secretase subunit APH-1 [K06172]
ppp1cb (141295520): (RefSeq) serine/threonine-protein phosphatase PP1-beta catalytic subunit [K06269; EC 3.1.3.16]
ppp1cab (141297788): (RefSeq) protein phosphatase 1, catalytic subunit, alpha isozyme b [K06269; EC 3.1.3.16]
141316707: serine/threonine-protein phosphatase PP1-gamma catalytic subunit B-like [K06269; EC 3.1.3.16]
141330802: serine/threonine-protein phosphatase PP1-beta catalytic subunit [K06269; EC 3.1.3.16]
ppp1cc (141334505): (RefSeq) serine/threonine-protein phosphatase PP1-gamma catalytic subunit A [K06269; EC 3.1.3.16]
141334926: serine/threonine-protein phosphatase PP1-gamma catalytic subunit A-like [K06269; EC 3.1.3.16]
ppp1caa (141335299): (RefSeq) protein phosphatase 1, catalytic subunit, alpha isozyme a [K06269; EC 3.1.3.16]
vaspa (141299619): (RefSeq) vasodilator stimulated phosphoprotein a [K06274]
vaspb (141345721): (RefSeq) uncharacterized protein vaspb isoform X1 [K06274]
141346170: uncharacterized protein [K06274]
cdh5 (141331875): cadherin 5, type 2, VE-cadherin [K06533]
ywhae1 (141284523): (RefSeq) tyrosine 3-monooxygenase\/tryptophan 5-monooxygenase activation protein, epsilon polypeptide 1 isoform X1 [K06630]
ywhae2 (141330827): (RefSeq) tyrosine 3-monooxygenase\/tryptophan 5-monooxygenase activation protein, epsilon polypeptide 2 [K06630]
mob1bb (141292352): MOB kinase activator 1 [K06685]
mob1ba (141335135): MOB kinase activator 1 [K06685]
mob1a (141335474): MOB kinase activator 1 [K06685]
141343654: cadherin 2, type 1, N-cadherin [K06736]
cdh2 (141348873): cadherin 2, type 1, N-cadherin [K06736]
cdh4 (141293438): cadherin 4, type 1, R-cadherin [K06797]
cdh7a (141343733): cadherin 7, type 2 [K06799]
cdh11 (141331026): cadherin 11, type 2, OB-cadherin [K06803]
cdh12b (141297495): cadherin 12, type 2, N-cadherin 2 [K06804]
cdh12a (141343603): cadherin 12, type 2, N-cadherin 2 [K06804]
cdh15 (141330919): cadherin 15, M-cadherin [K06809]
cdh16 (141331013): cadherin 16, KSP-cadherin [K06810]
cdh17 (141342918): cadherin 17, LI cadherin [K06811]
cdh23 (141326150): cadherin 23 [K06813]
ikbkb (141286759): inhibitor of nuclear factor kappa-B kinase subunit beta [K07209; EC 2.7.11.10]
ikbkg (141290856): inhibitor of nuclear factor kappa-B kinase subunit gamma [K07210]
gja1b (141283487): gap junction alpha-1 protein [K07372]
gja1a (141295281): gap junction alpha-1 protein [K07372]
dsg2.1 (141283103): desmoglein 2 [K07597]
krt1-19d (141289143): (RefSeq) keratin, type I cytoskeletal 50 kDa [K07604]
141289209: keratin, type I cytoskeletal 50 kDa-like [K07604]
krt1-19e (141290100): (RefSeq) keratin, type 1, 19e [K07604]
141290198: keratin, type I cytoskeletal 50 kDa-like [K07604]
141290318: keratin, type I cytoskeletal 50 kDa-like isoform X1 [K07604]
141290370: keratin, type I cytoskeletal 50 kDa-like [K07604]
141291427: keratin, type I cytoskeletal 18 [K07604]
141291429: keratin, type I cytoskeletal 18-like [K07604]
krt18a.1 (141291667): (RefSeq) keratin, type I cytoskeletal 18 [K07604]
krt18a.2 (141291668): (RefSeq) keratin, type I cytoskeletal 18 isoform X1 [K07604]
141293228: keratin, type I cytoskeletal 19-like isoform X1 [K07604]
141293231: keratin, type I cytoskeletal 19-like isoform X1 [K07604]
krt15 (141293428): (RefSeq) keratin, type I cytoskeletal 15 [K07604]
krt98 (141293430): (RefSeq) keratin 98 [K07604]
141294261: keratin, type I cytoskeletal 19-like [K07604]
krt94 (141294262): (RefSeq) keratin 94 [K07604]
141299477: keratin, type I cytoskeletal 18 [K07604]
krt1-c5 (141335651): (RefSeq) keratin, type 1, gene c5 [K07604]
krt97 (141338736): (RefSeq) keratin 97 [K07604]
krt18b (141347049): (RefSeq) keratin, type I cytoskeletal 18b [K07604]
krt8 (141291313): (RefSeq) keratin, type II cytoskeletal 8 [K07605]
141291424: intermediate filament protein ON3 [K07605]
krt5 (141291426): (RefSeq) keratin, type II cytoskeletal 5 [K07605]
141338275: keratin, type II cytoskeletal 8 [K07605]
141338359: keratin, type II cytoskeletal 8-like [K07605]
141346373: keratin, type II cytoskeletal 8 [K07605]
krt4 (141347478): (RefSeq) keratin, type II cytoskeletal 4 [K07605]
vimr1 (141292121): vimentin [K07606]
vim (141300602): (RefSeq) vimentin [K07606]
ngs (141333102): desmin [K07610]
desma (141340859): desmin [K07610]
desmb (141346461): desmin [K07610]
nras (141286599): (RefSeq) GTPase NRas [K07828]
rras2 (141331243): (RefSeq) ras-related protein R-Ras2 [K07830]
rras (141335041): (RefSeq) ras-related protein R-Ras [K07830]
mrasb (141338378): Ras-related protein M-Ras [K07831]
mrasa (141340637): Ras-related protein M-Ras [K07831]
rac2 (141335440): Ras-related C3 botulinum toxin substrate 2 [K07860]
rac3b (141297629): Ras-related C3 botulinum toxin substrate 3 [K07861]
rac3a (141334314): Ras-related C3 botulinum toxin substrate 3 [K07861]
141338690: Ras-related C3 botulinum toxin substrate 3 [K07861]
lats1 (141283228): serine/threonine-protein kinase LATS1/2 [K08791; EC 2.7.11.1]
lats2 (141340875): serine/threonine-protein kinase LATS1/2 [K08791; EC 2.7.11.1]
csnk1a1 (141288903): casein kinase 1, alpha [K08957; EC 2.7.11.1]
tead3a (141291497): transcriptional enhancer factor [K09448]
141301277: transcriptional enhancer factor [K09448]
141301684: transcriptional enhancer factor [K09448]
tead1b (141330881): transcriptional enhancer factor [K09448]
jupa (141293725): (RefSeq) junction plakoglobin a [K10056]
myo1cb (141284195): (RefSeq) myosin Ic, paralog b isoform X1 [K10356]
myo1f (141286782): (RefSeq) unconventional myosin-If [K10356]
myo1g (141289475): (RefSeq) unconventional myosin-Ig isoform X1 [K10356]
myo1d (141297642): (RefSeq) unconventional myosin-Id [K10356]
myo1ea (141331214): (RefSeq) unconventional myosin-Ie isoform X1 [K10356]
myo1ca (141334512): (RefSeq) unconventional myosin-Ic isoform X1 [K10356]
myo1hb (141334622): (RefSeq) unconventional myosin-Ih [K10356]
myo1b (141340270): (RefSeq) unconventional myosin-Ib isoform X1 [K10356]
myo1eb (141342092): (RefSeq) myosin IEb [K10356]
myo7ab (141293176): myosin VIIa [K10359]
myo7aa (141345452): myosin VIIa [K10359]
141296226: formin 1 [K10367]
141344035: desmoplakin-A isoform X1 [K10381]
141344955: desmoplakin-A-like isoform X1 [K10381]
141348682: desmoplakin-B-like isoform X1 [K10381]
pkp2 (141333324): plakophilin 2 [K12642]
erbin (141299037): erbb2-interacting protein [K12796]
ppp1r1b (141289775): protein phosphatase 1 regulatory subunit 1B [K15494]
ywhabb (141286518): (RefSeq) 14-3-3 protein beta\/alpha-B [K16197]
ywhaz (141289580): (RefSeq) 14-3-3 protein zeta\/delta [K16197]
141295263: 14-3-3 protein zeta\/delta-like [K16197]
141295431: 14-3-3 protein zeta\/delta-like [K16197]
ywhabl (141342189): (RefSeq) tyrosine 3-monooxygenase\/tryptophan 5-monooxygenase activation protein, beta polypeptide like [K16197]
141346370: 14-3-3 protein beta\/alpha-A [K16197]
141346380: 14-3-3 protein beta\/alpha-A [K16197]
ywhaqa (141348679): (RefSeq) tyrosine 3-monooxygenase\/tryptophan 5-monooxygenase activation protein, theta polypeptide a [K16197]
ywhag2 (141284654): (RefSeq) 14-3-3 protein gamma-B [K16198]
ywhah (141299121): (RefSeq) 14-3-3 protein eta [K16198]
141334918: 14-3-3 protein gamma-B-like [K16198]
141335404: 14-3-3 protein gamma-1 [K16198]
141299793: protocadherin beta [K16494]
pcdh11 (141288212): protocadherin delta 1 [K16498]
pcdh1b (141288801): protocadherin delta 1 [K16498]
pcdh20l (141289005): protocadherin delta 1 [K16498]
pcdh20 (141293964): protocadherin delta 1 [K16498]
pcdh1a (141299753): protocadherin delta 1 [K16498]
pcdh7b (141331004): protocadherin delta 1 [K16498]
pcdh7a (141336940): protocadherin delta 1 [K16498]
141347653: protocadherin delta 1 [K16498]
141288030: protocadherin 12/17/18, delta 2 [K16499]
pcdh18b (141288388): protocadherin 12/17/18, delta 2 [K16499]
pcdh12 (141288447): protocadherin 12/17/18, delta 2 [K16499]
pcdh19 (141288718): protocadherin 12/17/18, delta 2 [K16499, K28837]
pcdh10b (141288852): protocadherin 12/17/18, delta 2 [K16499]
pcdh17 (141294249): protocadherin 12/17/18, delta 2 [K16499]
pcdh10a (141336239): protocadherin 12/17/18, delta 2 [K16499]
141336910: protocadherin 12/17/18, delta 2 [K16499]
pcdh18a (141337226): protocadherin 12/17/18, delta 2 [K16499]
pcdh8.2 (141340969): protocadherin 12/17/18, delta 2 [K16499]
pcdh8.1 (141341006): protocadherin 12/17/18, delta 2 [K16499]
pcdh15b (141298341): protocadherin-15 [K16500]
pcdh15a (141325851): protocadherin-15 [K16500]
fat2 (141288580): protocadherin Fat 1/3 [K16506]
fat1b (141288900): (RefSeq) protocadherin Fat 1 [K16506]
fat3b (141298960): (RefSeq) protocadherin Fat 3 [K16506]
fat1a (141336045): (RefSeq) protocadherin Fat 1a [K16506]
dchs1a (141285197): protocadherin-16/23 [K16507]
dchs1b (141298954): protocadherin-16/23 [K16507]
ajuba (141332122): LIM domain-containing protein [K16682]
limd1a (141342230): LIM domain-containing protein [K16682]
wtip (141346013): LIM domain-containing protein [K16682]
nf2b (141291994): merlin [K16684]
nf2a (141334669): merlin [K16684]
wwc1 (141292601): protein KIBRA [K16685]
sav1 (141291225): scaffold protein salvador [K16686]
yap1 (141345674): transcriptional coactivator YAP1 [K16687]
wwtr1 (141338420): WW domain-containing transcription regulator protein 1 [K16820]
actr2b (141325513): (RefSeq) actin-related protein 2-B [K17260]
141331414: actin-related protein 2 [K17260]
141336382: actin-related protein 2-A [K17260]
actr3b (141300107): (RefSeq) actin-related protein 3B [K18584]
actr3 (141340745): (RefSeq) actin-related protein 3 [K18584]
shoc2 (141338563): leucine-rich repeat protein SHOC2 [K19613]
ankrd6a (141295955): ankyrin repeat domain-containing protein 6 [K21435]
ankrd6b (141348854): ankyrin repeat domain-containing protein 6 [K21435]
ush1c (141301586): harmonin [K21877]
141294076: transmembrane channel-like protein 7 [K21988]
141294237: transmembrane channel-like protein 7 [K21988]
tmc2b (141334848): transmembrane channel-like protein 2-B [K21988]
lima1a (141290933): LIM domain and actin-binding protein 1 [K23026]
lima1b (141293863): LIM domain and actin-binding protein 1 [K23026]
ctnnd2a (141300245): catenin delta-2 [K23491]
ctnnd2b (141343801): catenin delta-2 [K23491]
cib2 (141301931): calcium and integrin-binding protein 2 [K23837]
141284989: LHFPL tetraspan subfamily member protein [K23893]
lhfpl5b (141286702): LHFPL tetraspan subfamily member protein [K23893]
lhfpl4b (141286930): LHFPL tetraspan subfamily member protein [K23893]
lhfpl2b (141288844): LHFPL tetraspan subfamily member protein [K23893]
lhfpl2a (141292981): LHFPL tetraspan subfamily member protein [K23893]
lhfpl5a (141293547): LHFPL tetraspan subfamily member protein [K23893]
lhfpl6 (141299550): LHFPL tetraspan subfamily member protein [K23893]
lhfpl3 (141333756): LHFPL tetraspan subfamily member protein [K23893]
lhfpl4a (141347382): LHFPL tetraspan subfamily member protein [K23893]
tmie (141344611): transmembrane inner ear expressed protein [K23907]
pkp3a (141301700): plakophilin 3 [K28841]
pkp3b (141332006): plakophilin 3 [K28841]
